AGORA2 Clostridium baratii ERR1022470: Citric acid cycle
Organism: Clostridium baratii ERR1022470
16 reactions and 7 genes.

1. aconitase (half-reaction A, Citrate hydro-lyase), EC 4.2.1.3
   Citrate ⇌ cis-Aconitate + Water  (cytosol)
   Genes: unknown gene and ERR1022470.contigs.RAST.CDS.670

2. aconitase (half-reaction B, Isocitrate hydro-lyase), EC 4.2.1.3
   cis-Aconitate + Water ⇌ Isocitrate  (cytosol)
   Genes: unknown gene and ERR1022470.contigs.RAST.CDS.670

3. isocitrate dehydrogenase NAD irreversible
   Isocitrate + Nicotinamide adenine dinucleotide → 2-Oxoglutarate + Carbon dioxide + Nicotinamide adenine dinucleotide - reduced  (cytosol)

4. isocitrate dehydrogenase (NADP), EC 1.1.1.42
   Isocitrate + Nicotinamide adenine dinucleotide phosphate ⇌ 2-Oxoglutarate + Carbon dioxide + Nicotinamide adenine dinucleotide phosphate - reduced  (cytosol)

5. Oxaloacetate synthase, reversible, EC 2.3.3.1, 2.3.3.3, 4.1.3.7
   Citrate + Coenzyme A + proton ⇌ Acetyl-CoA + Water + Oxaloacetate  (cytosol)

6. Malate Dehydrogenase, EC 1.1.1.299, 1.1.1.37
   L-malate + Nicotinamide adenine dinucleotide ⇌ proton + Nicotinamide adenine dinucleotide - reduced + Oxaloacetate  (cytosol)

7. phosphoenolpyruvate carboxykinase, EC 4.1.1.49
   ATP + Oxaloacetate ⇌ ADP + Carbon dioxide + Phosphoenolpyruvate  (cytosol)
   Genes: ERR1022470.contigs.RAST.CDS.1845

8. 2-oxoglutarate synthase (irreversible)
   Carbon dioxide + Reduced ferredoxin + Succinyl-CoA → 2-Oxoglutarate + Coenzyme A + Oxidized ferredoxin + proton  (cytosol)
   Genes: ERR1022470.contigs.RAST.CDS.2355 or ERR1022470.contigs.RAST.CDS.2356

9. succinate dehyrdogenase, EC 1.3.99.1
   Flavin adenine dinucleotide reduced + Ubiquinone-8 ⇌ Flavin adenine dinucleotide oxidized + Ubiquinol-8  (cytosol)

10. fumarate reductase, EC 1.3.99.1
   Fumarate + Menaquinol 8 → Menaquinone 8 + Succinate  (cytosol)

11. succinate dehydrogenase, EC 1.3.5.2
   Flavin adenine dinucleotide oxidized + Succinate ⇌ Flavin adenine dinucleotide reduced + Fumarate  (cytosol)

12. fumarate reductase, EC 1.3.99.1
   2-Demethylmenaquinol 8 + Fumarate → 2-Demethylmenaquinone 8 + Succinate  (cytosol)

13. succinate dehydrogenase (irreversible), EC 1.3.5.2
   Ubiquinone-8 + Succinate → Fumarate + Ubiquinol-8  (cytosol)

14. fumarate reductase, EC 1.3.99.1
   Fumarate + Ubiquinol-8 → Ubiquinone-8 + Succinate  (cytosol)

15. Fumarase, EC 4.2.1.2
   Fumarate + Water ⇌ L-malate  (cytosol)
   Genes: ERR1022470.contigs.RAST.CDS.1696 or ERR1022470.contigs.RAST.CDS.1697

16. malic enzyme (NAD), EC 1.1.1.38
   L-malate + Nicotinamide adenine dinucleotide → Carbon dioxide + Nicotinamide adenine dinucleotide - reduced + Pyruvate  (cytosol)
   Genes: ERR1022470.contigs.RAST.CDS.1024

Genes: ERR1022470.contigs.RAST.CDS.670, ERR1022470.contigs.RAST.CDS.1696, ERR1022470.contigs.RAST.CDS.1697, ERR1022470.contigs.RAST.CDS.1024, ERR1022470.contigs.RAST.CDS.2355, ERR1022470.contigs.RAST.CDS.2356, ERR1022470.contigs.RAST.CDS.1845